A KEGG organism pathway
Organism: Methylocystis heyeri (Prokaryotes > Bacteria > Alphaproteobacteria > Methylocystis)
The steps and any description are KEGG's general ones. This genome's genes are matched to them by orthology.
Only part of this genome's gene assignments is listed here.

[Reactions]
* Benzoyl phosphate => Benzoate. Benzoyl phosphate + H2O <=> Benzoate + Orthophosphate (R01421, EC 3.6.1.7). Catalysed by acylphosphatase: H2LOC_013545, H2LOC_015290.
* Phenol => 4-Hydroxybenzoate. 4-Hydroxybenzoate <=> Phenol + CO2 (R01238, EC 4.1.1.61). Catalysed by flavin prenyltransferase: H2LOC_014365.
* Crotonoyl-CoA => (S)-3-Hydroxybutanoyl-CoA. (S)-3-Hydroxybutanoyl-CoA <=> Crotonoyl-CoA + H2O (R03026, EC 4.2.1.17). Catalysed by enoyl-CoA hydratase: H2LOC_020545.
* Benzamide => Benzoate. Benzamide + H2O <=> Benzoate + Ammonia (R05590, EC 3.5.1.4). Catalysed by amidase: H2LOC_016195.

This pathway is Aminobenzoate degradation - Methylocystis heyeri.
KEGG pathway mhey00627
Class: Metabolism > Xenobiotics biodegradation and metabolism
